Pyridoxal 5'-phosphate salvage in Lodderomyces elongisporus NRRL YB-4239

Class: Cofactor metabolism. Proteins placed by automatic annotation (unreviewed entries).

Other members. Genes: LELG_03316 (A5E129)
